Ribosome 30S subunit in Mycoplasma mycoides sub capri GM12

Genome GCF_000023685.1 (Mycoplasmota); 19 of 21 orthologous groups present.

- RpsB, Ribosomal protein S2 (COG0052): MMCAP2_RS02680 (WP_013729687.1, 292 aa)
- RpsC, Ribosomal protein S3 (COG0092): MMCAP2_RS03285 (WP_011166907.1, 233 aa)
- RpsD, Ribosomal protein S4 or related protein (COG0522): MMCAP2_RS01195 (WP_011166475.1, 208 aa)
- RpsE, Ribosomal protein S5 (COG0098): MMCAP2_RS05215 (WP_020862901.1, 254 aa)
- RpsF, Ribosomal protein S6 (COG0360): MMCAP2_RS00160 (WP_013729181.1, 137 aa)
- RpsG, Ribosomal protein S7 (COG0049): MMCAP2_RS00760 (WP_008362394.1, 155 aa)
- RpsH, Ribosomal protein S8 (COG0096): MMCAP2_RS03245 (WP_013729790.1, 129 aa)
- RpsI, Ribosomal protein S9 (COG0103): MMCAP2_RS03150 (WP_013729777.1, 132 aa)
- RpsJ, Ribosomal protein S10 (COG0051): MMCAP2_RS03320 (WP_013729797.1, 102 aa)
- RpsK, Ribosomal protein S11 (COG0100): MMCAP2_RS03195 (WP_008362476.1, 129 aa)
- RpsL, Ribosomal protein S12 (COG0048): MMCAP2_RS00755 (WP_008362393.1, 139 aa)
- RpsM, Ribosomal protein S13 (COG0099): MMCAP2_RS03200 (WP_008362477.1, 121 aa)
- RpsN, Ribosomal protein S14 (COG0199): MMCAP2_RS03250 (WP_008362512.1, 61 aa)
- RpsO, Ribosomal protein S15P/S13E (COG0184): MMCAP2_RS01460 (WP_013729462.1, 88 aa)
- RpsP, Ribosomal protein S16 (COG0228): MMCAP2_RS01795 (WP_013729527.1, 92 aa)
- RpsQ, Ribosomal protein S17 (COG0186): MMCAP2_RS03270 (WP_061104415.1, 86 aa)
- RpsR, Ribosomal protein S18 (COG0238): MMCAP2_RS00150 (WP_011166236.1, 75 aa)
- RpsS, Ribosomal protein S19 (COG0185): MMCAP2_RS03295 (WP_011166909.1, 88 aa)
- RpsT, Ribosomal protein S20 (COG0268): MMCAP2_RS00430 (WP_008362910.1, 81 aa)
Not found in this genome: RpsA (COG0539), RpsU (COG0828)
